Pathway: Degradation of flavonoids - Algimonas porphyrae
KEGG pathway apop00946
Organism: Algimonas porphyrae (Prokaryotes > Bacteria > Alphaproteobacteria > Algimonas)
Derived from the reference map by orthology, which does not show that the pathway is active here.
Only part of this genome's gene assignments is listed here.
Class: Metabolism > Biosynthesis of other secondary metabolites

Flavonoids are polyphenolic compounds with the C6-C3-C6 skeleton structure. Natural flavonoids, including their O-glycoside and C-glycoside forms, are synthesized as plant secondary metabolites and thus ubiquitously found in foods of plant origin. Because of the potential health benefits of dietary flavonoids, there has been much interest in characterizing the involvement of gut microbiome and identifying key metabolites and their interactions. For example, equol metabolized from soy products is known to have estrogenic activity.

## Reactions
  Daidzin => Daidzein. Daidzin + H2O <=> Daidzein + beta-D-Glucose (R13051, EC 3.2.1.21). Catalysed by beta-glucosidase: AB6B39_05135.
  Genistin => Genistein. Genistin + H2O <=> Genistein + beta-D-Glucose (R13052, EC 3.2.1.21). Catalysed by beta-glucosidase: AB6B39_05135.
  Isoquercitrin => Quercetin. Isoquercitrin + H2O <=> Quercetin + beta-D-Glucose (R13065, EC 3.2.1.21). Catalysed by beta-glucosidase: AB6B39_05135.
  Naringenin 7-O-beta-D-glucoside => Naringenin. Naringenin 7-O-beta-D-glucoside + H2O <=> Naringenin + beta-D-Glucose (R13081, EC 3.2.1.21). Catalysed by beta-glucosidase: AB6B39_05135.
